A KEGG organism pathway
Organism: Athalia rosae (coleseed sawfly) (Eukaryotes > Animals > Insects > Hymenoptera)
Derived from the reference map by orthology, which does not show that the pathway is active here.

[Reaction sequence 1]
(1) (6Z,9Z,12Z,15Z,18Z,21Z)-Tetracosahexaenoyl-CoA => (2E,6Z,9Z,12Z,15Z,18Z,21Z)-Tetracosaheptaenoyl-CoA. (6Z,9Z,12Z,15Z,18Z,21Z)-Tetracosahexaenoyl-CoA + Oxygen <=> (2E,6Z,9Z,12Z,15Z,18Z,21Z)-Tetracosaheptaenoyl-CoA + Hydrogen peroxide (R07934, EC 1.3.3.6). Catalysed by acyl-CoA oxidase: 105685367, Acox3 (105686532), ACOX1 (105687126).
(2) (2E,6Z,9Z,12Z,15Z,18Z,21Z)-Tetracosaheptaenoyl-CoA => (3R,6Z,9Z,12Z,15Z,18Z,21Z)-3-Hydroxytetracosahexaenoyl-CoA. (3R,6Z,9Z,12Z,15Z,18Z,21Z)-3-Hydroxytetracosahexaenoyl-CoA <=> (2E,6Z,9Z,12Z,15Z,18Z,21Z)-Tetracosaheptaenoyl-CoA + H2O (R07935, EC 4.2.1.119). Catalysed by (3R)-3-hydroxyacyl-CoA dehydrogenase / 3a,7a,12a-trihydroxy-5b-cholest-24-enoyl-CoA hydratase / enoyl-CoA hydratase 2: Mfe2 (105685765).
(3) (3R,6Z,9Z,12Z,15Z,18Z,21Z)-3-Hydroxytetracosahexaenoyl-CoA => (6Z,9Z,12Z,15Z,18Z,21Z)-3-Oxotetracosahexaenoyl-CoA. (3R,6Z,9Z,12Z,15Z,18Z,21Z)-3-Hydroxytetracosahexaenoyl-CoA + NAD+ <=> (6Z,9Z,12Z,15Z,18Z,21Z)-3-Oxotetracosahexaenoyl-CoA + NADH + H+ (R07936, EC 1.1.1.-). Catalysed by (3R)-3-hydroxyacyl-CoA dehydrogenase / 3a,7a,12a-trihydroxy-5b-cholest-24-enoyl-CoA hydratase / enoyl-CoA hydratase 2: Mfe2.
(4) (6Z,9Z,12Z,15Z,18Z,21Z)-3-Oxotetracosahexaenoyl-CoA => (4Z,7Z,10Z,13Z,16Z,19Z)-Docosahexaenoyl-CoA. (4Z,7Z,10Z,13Z,16Z,19Z)-Docosahexaenoyl-CoA + Acetyl-CoA <=> CoA + (6Z,9Z,12Z,15Z,18Z,21Z)-3-Oxotetracosahexaenoyl-CoA (R07937, EC 2.3.1.176). Catalysed by sterol carrier protein 2: ScpX (105690798).
(5) New starting compound: (6Z,9Z,12Z,15Z,18Z)-Tetracosapentaenoyl-CoA => (2E,6Z,9Z,12Z,15Z,18Z)-Tetracosahexaenoyl-CoA. (6Z,9Z,12Z,15Z,18Z)-Tetracosapentaenoyl-CoA + Oxygen <=> (2E,6Z,9Z,12Z,15Z,18Z)-Tetracosahexaenoyl-CoA + Hydrogen peroxide (R07950, EC 1.3.3.6). Catalysed by acyl-CoA oxidase: 105685367, Acox3, ACOX1.
(6) (2E,6Z,9Z,12Z,15Z,18Z)-Tetracosahexaenoyl-CoA => (3R,6Z,9Z,12Z,15Z,18Z)-3-Hydroxytetracosapentaenoyl-CoA. (3R,6Z,9Z,12Z,15Z,18Z)-3-Hydroxytetracosapentaenoyl-CoA <=> (2E,6Z,9Z,12Z,15Z,18Z)-Tetracosahexaenoyl-CoA + H2O (R07951, EC 4.2.1.119). Catalysed by (3R)-3-hydroxyacyl-CoA dehydrogenase / 3a,7a,12a-trihydroxy-5b-cholest-24-enoyl-CoA hydratase / enoyl-CoA hydratase 2: Mfe2.
(7) (3R,6Z,9Z,12Z,15Z,18Z)-3-Hydroxytetracosapentaenoyl-CoA => (6Z,9Z,12Z,15Z,18Z)-3-Oxotetracosapentaenoyl-CoA. (3R,6Z,9Z,12Z,15Z,18Z)-3-Hydroxytetracosapentaenoyl-CoA + NAD+ <=> (6Z,9Z,12Z,15Z,18Z)-3-Oxotetracosapentaenoyl-CoA + NADH + H+ (R07952, EC 1.1.1.-). Catalysed by (3R)-3-hydroxyacyl-CoA dehydrogenase / 3a,7a,12a-trihydroxy-5b-cholest-24-enoyl-CoA hydratase / enoyl-CoA hydratase 2: Mfe2.
(8) (6Z,9Z,12Z,15Z,18Z)-3-Oxotetracosapentaenoyl-CoA => (4Z,7Z,10Z,13Z,16Z)-Docosapentaenoyl-CoA. (4Z,7Z,10Z,13Z,16Z)-Docosapentaenoyl-CoA + Acetyl-CoA <=> CoA + (6Z,9Z,12Z,15Z,18Z)-3-Oxotetracosapentaenoyl-CoA (R07953, EC 2.3.1.176). Catalysed by sterol carrier protein 2: ScpX.

[Further reactions]
  Palmitoyl-CoA => 3-Oxostearoyl-CoA + CO2 + CoA. Malonyl-CoA + Palmitoyl-CoA <=> 3-Oxostearoyl-CoA + CoA + CO2 (R07758, EC 2.3.1.199). Catalysed by elongation of very long chain fatty acids protein 6: Baldspot (105687531).
  3-Oxostearoyl-CoA + NADPH + H+ => NADP+ + 3-Hydroxyoctadecanoyl-CoA. 3-Oxostearoyl-CoA + NADPH + H+ <=> 3-Hydroxyoctadecanoyl-CoA + NADP+ (R07759, EC 1.1.1.330). Catalysed by 17beta-estradiol 17-dehydrogenase / very-long-chain 3-oxoacyl-CoA reductase: 105693614, 105691683.
  3-Hydroxyoctadecanoyl-CoA => (2E)-Octadecenoyl-CoA. 3-Hydroxyoctadecanoyl-CoA <=> (2E)-Octadecenoyl-CoA + H2O (R07760, EC 4.2.1.134). Catalysed by very-long-chain (3R)-3-hydroxyacyl-CoA dehydratase: Hacd2 (105689402), Hacd1 (105691200).
  NADPH + H+ + (2E)-Octadecenoyl-CoA => Stearoyl-CoA. (2E)-Octadecenoyl-CoA + NADPH + H+ <=> Stearoyl-CoA + NADP+ (R07761, EC 1.3.1.93). Catalysed by very-long-chain enoyl-CoA reductase: Sc2 (105687506).
  Stearoyl-CoA => Oleoyl-CoA. Stearoyl-CoA + 2 Ferrocytochrome b5 + Oxygen + 2 H+ <=> Oleoyl-CoA + 2 Ferricytochrome b5 + 2 H2O (R02222, EC 1.14.19.1). Catalysed by stearoyl-CoA desaturase (Delta-9 desaturase): 105684988, 125500106, 105687776, 105687788, 105687797, 105684111, 105690483, 105692488, 105693009.
  Palmitoyl-CoA => Palmitoleoyl-CoA. Palmitoyl-CoA + 2 Ferrocytochrome b5 + Oxygen + 2 H+ <=> Palmitoleoyl-CoA + 2 Ferricytochrome b5 + 2 H2O (R12173, EC 1.14.19.1). Catalysed by stearoyl-CoA desaturase (Delta-9 desaturase): 105684988, 125500106, 105687776, 105687788, 105687797, 105684111, 105690483, 105692488, 105693009.

[Other genes on the map]
  105689354: elongation of very long chain fatty acids protein 1-like [K10247; EC 2.3.1.199]
  125502019: elongation of very long chain fatty acids protein 4-like [K10249; EC 2.3.1.199]
  105692875: elongation of very long chain fatty acids protein 4-like [K10249; EC 2.3.1.199]
  105691613: elongation of very long chain fatty acids protein AAEL008004-like [K10250; EC 2.3.1.199]

The pathway described above: Biosynthesis of unsaturated fatty acids - Athalia rosae (coleseed sawfly)
KEGG pathway aroa01040
Class: Metabolism > Lipid metabolism

[Modules complete in this genome]
  Fatty acid elongation in endoplasmic reticulum (M00415)
  beta-Oxidation, peroxisome, VLCFA (M00861)
